C5-Branched dibasic acid metabolism - Methylotenera versatilis
KEGG pathway meh00660
Organism: Methylotenera versatilis (Prokaryotes > Bacteria > Betaproteobacteria > Methylotenera)
Genes are placed on KEGG's reference pathway by orthology. The organism may not use every step.
Class: Metabolism > Carbohydrate metabolism

## Isoleucine biosynthesis, pyruvate => 2-oxobutanoate (module M00535, partly present)
Step 1: Pyruvate => (R)-2-Methylmalate. Reaction R07399. No gene is listed for this step.
Step 2: (R)-2-Methylmalate <=> 2-Methylmaleate. (R)-2-Methylmalate <=> 2-Methylmaleate + H2O (R03896, EC 4.2.1.35). Catalysed by 3-isopropylmalate/(R)-2-methylmalate dehydratase large subunit: M301_1169; 3-isopropylmalate/(R)-2-methylmalate dehydratase small subunit: M301_1171.
Step 3: 2-Methylmaleate <=> D-erythro-3-Methylmalate. 2-Methylmaleate + H2O <=> D-erythro-3-Methylmalate (R03898, EC 4.2.1.35). Catalysed by 3-isopropylmalate/(R)-2-methylmalate dehydratase large subunit: M301_1169; 3-isopropylmalate/(R)-2-methylmalate dehydratase small subunit: M301_1171.
Step 4: D-erythro-3-Methylmalate <=> 2-Oxobutanoate. 2-Oxobutanoate + CO2 + NADH + H+ <=> D-erythro-3-Methylmalate + NAD+ (R00994, EC 1.1.1.85). Catalysed by 3-isopropylmalate dehydrogenase: M301_1172.

## Further reactions
  Pyruvate => (S)-2-Acetolactate. (S)-2-Acetolactate + CO2 <=> 2 Pyruvate (R00226, EC 2.2.1.6). Catalysed by acetolactate synthase I/II/III large subunit: M301_0631; acetolactate synthase I/III small subunit: M301_0630.
  L-erythro-3-Methylmalyl-CoA <=> 2-Methylfumaryl-CoA. L-erythro-3-Methylmalyl-CoA <=> 2-Methylfumaryl-CoA + H2O (R05076, EC 4.2.1.148). Catalysed by 2-methylfumaryl-CoA hydratase: M301_0690.
  Itaconate <=> Itaconyl-CoA. ATP + Itaconate + CoA <=> ADP + Orthophosphate + Itaconyl-CoA (R02404, EC 6.2.1.5). Catalysed by succinyl-CoA synthetase alpha subunit: M301_0799; succinyl-CoA synthetase beta subunit: M301_0798.
